Styrene degradation - Nocardiopsis flavescens
KEGG pathway nfe00643
Organism: Nocardiopsis flavescens (Prokaryotes > Bacteria > Actinomycetota > Nocardiopsis)
Genes are placed on KEGG's reference pathway by orthology. The organism may not use every step.
Only part of this genome's gene assignments is listed here.
Class: Metabolism > Xenobiotics biodegradation and metabolism

Reactions:
* Acrylamide => Acrylic acid. Acrylic acid + Ammonia <=> Acrylamide + H2O (R05551, EC 3.5.1.4). Catalysed by amidase: HUT17_00695.
* 2-Phenylacetamide => Phenylacetic acid. 2-Phenylacetamide + H2O <=> Phenylacetic acid + Ammonia (R02540, EC 3.5.1.4). Catalysed by amidase: HUT17_00695.
